Threonine biosynthesis in Roseicitreum antarcticum ZS2-28

Genome GCF_014681765.1 (Alphaproteobacteria); 2 of 3 orthologous groups present.

- SrkA, Homoserine kinase (COG2334; EC 2.7.1.39): H9529_RS05710 (WP_092890828.1, 328 aa), H9529_RS08965 (WP_092891814.1, 355 aa)
  L-homoserine + ATP = O-phospho-L-homoserine + ADP + H(+)
- ThrC, Threonine synthase (COG0498; EC 4.2.3.1): H9529_RS07255 (WP_092888218.1, 462 aa)
  O-phospho-L-homoserine + H2O = L-threonine + phosphate
Not found in this genome: ThrB (COG0083)
